# Sulfur relay system - Neisseria flavescens
KEGG pathway nfv04122
Organism: Neisseria flavescens (Prokaryotes > Bacteria > Betaproteobacteria > Neisseria)
Derived from the reference map by orthology, which does not show that the pathway is active here.
Class: Genetic Information Processing > Folding, sorting and degradation

Interactions and regulation (reference wiring, genes placed by orthology)
* iscS activates FAH67_01840 [tusA].
* iscS activates FAH67_00100 [moeB].

Genes
* iscS (FAH67_03430): IscS subfamily cysteine desulfurase [K04487; EC 2.8.1.7]
* FAH67_01840: hypothetical protein [K04085; EC 2.8.1.-]
* mnmA (FAH67_01805): tRNA 2-thiouridine(34) synthase MnmA [K00566; EC 2.8.1.13]
* FAH67_00100: HesA/MoeB/ThiF family protein [K21029; EC 2.7.7.80]
* FAH67_00095: cyclic pyranopterin monophosphate synthase MoaC [K03637; EC 4.6.1.17]
* thiS (FAH67_08310): sulfur carrier protein ThiS [K03154]
